Pathway: Folate biosynthesis - Roseovarius faecimaris
KEGG pathway rom00790
Organism: Roseovarius faecimaris (Prokaryotes > Bacteria > Alphaproteobacteria > Roseovarius)
The steps and any description are KEGG's general ones. This genome's genes are matched to them by orthology.
Class: Metabolism > Metabolism of cofactors and vitamins

[Molybdenum cofactor biosynthesis, GTP => molybdenum cofactor (module M00880, complete in this genome)]
1) GTP => (8S)-3',8-Cyclo-7,8-dihydroguanosine 5'-triphosphate. GTP + S-Adenosyl-L-methionine + Reduced acceptor <=> (8S)-3',8-Cyclo-7,8-dihydroguanosine 5'-triphosphate + 5'-Deoxyadenosine + L-Methionine + Acceptor (R09394, EC 4.1.99.22). Catalysed by GTP 3',8-cyclase: moaA (EI983_06655).
2) (8S)-3',8-Cyclo-7,8-dihydroguanosine 5'-triphosphate => Precursor Z. (8S)-3',8-Cyclo-7,8-dihydroguanosine 5'-triphosphate + H2O <=> Precursor Z + Diphosphate (R11372, EC 4.6.1.17). Catalysed by cyclic pyranopterin monophosphate synthase: moaC (EI983_07315).
3) Precursor Z => Molybdopterin. Precursor Z + 2 Thiocarboxy-[sulfur-carrier protein] <=> Molybdopterin + 2 Sulfur-carrier protein (R09395, EC 2.8.1.12). Catalysed by molybdopterin synthase catalytic subunit: EI983_16575.
4) Molybdopterin => Adenylated molybdopterin. ATP + Molybdopterin <=> Diphosphate + Adenylated molybdopterin (R09726, EC 2.7.7.75). Catalysed by molybdopterin adenylyltransferase: moaB (EI983_02315).
5) Adenylated molybdopterin => Molybdoenzyme molybdenum cofactor. Adenylated molybdopterin + Molybdate <=> Molybdoenzyme molybdenum cofactor + AMP + H2O (R09735, EC 2.10.1.1). Catalysed by molybdopterin molybdotransferase: EI983_00960, EI983_07310.

[Tetrahydrofolate biosynthesis, GTP => THF (module M00126, partly present)]
1) GTP => Formamidopyrimidine nucleoside triphosphate. GTP + H2O <=> Formamidopyrimidine nucleoside triphosphate (R00428, EC 3.5.4.16). Catalysed by GTP cyclohydrolase IB: EI983_05200.
2) Formamidopyrimidine nucleoside triphosphate => 2,5-Diaminopyrimidine nucleoside triphosphate. Formamidopyrimidine nucleoside triphosphate + H2O <=> 2,5-Diaminopyrimidine nucleoside triphosphate + Formate (R05046, EC 3.5.4.16). Catalysed by GTP cyclohydrolase IB: EI983_05200.
3) 2,5-Diaminopyrimidine nucleoside triphosphate <=> 2,5-Diamino-6-(5'-triphosphoryl-3',4'-trihydroxy-2'-oxopentyl)-amino-4-oxopyrimidine (R05048, EC 3.5.4.16). Catalysed by GTP cyclohydrolase IB: EI983_05200.
4) 2,5-Diamino-6-(5'-triphosphoryl-3',4'-trihydroxy-2'-oxopentyl)-amino-4-oxopyrimidine => 7,8-Dihydroneopterin 3'-triphosphate. 7,8-Dihydroneopterin 3'-triphosphate + H2O <=> 2,5-Diamino-6-(5'-triphosphoryl-3',4'-trihydroxy-2'-oxopentyl)-amino-4-oxopyrimidine (R04639, EC 3.5.4.16). Catalysed by GTP cyclohydrolase IB: EI983_05200.
5) 7,8-Dihydroneopterin 3'-triphosphate => Dihydroneopterin phosphate. Reaction R04638. No gene is listed for this step.
6) Dihydroneopterin phosphate => 7,8-Dihydroneopterin. Reaction R04621. No gene is listed for this step.
7) 7,8-Dihydroneopterin => 6-(Hydroxymethyl)-7,8-dihydropterin. 7,8-Dihydroneopterin <=> Glycolaldehyde + 6-(Hydroxymethyl)-7,8-dihydropterin (R03504, EC 4.1.2.25). Catalysed by 7,8-dihydroneopterin aldolase/epimerase/oxygenase: EI983_05325.
8) 6-(Hydroxymethyl)-7,8-dihydropterin => 6-Hydroxymethyl-7,8-dihydropterin diphosphate. ATP + 6-(Hydroxymethyl)-7,8-dihydropterin <=> AMP + 6-Hydroxymethyl-7,8-dihydropterin diphosphate (R03503, EC 2.7.6.3). Catalysed by 2-amino-4-hydroxy-6-hydroxymethyldihydropteridine diphosphokinase: folK (EI983_14510).
9) From the product of step 7: 6-(Hydroxymethyl)-7,8-dihydropterin => Dihydropteroate. 6-(Hydroxymethyl)-7,8-dihydropterin + 4-Aminobenzoate <=> Dihydropteroate + H2O (R03066, EC 2.5.1.15). Catalysed by dihydropteroate synthase: folP (EI983_05320).
10) From the product of step 8: 6-Hydroxymethyl-7,8-dihydropterin diphosphate => Dihydropteroate. 6-Hydroxymethyl-7,8-dihydropterin diphosphate + 4-Aminobenzoate <=> Diphosphate + Dihydropteroate (R03067, EC 2.5.1.15). Catalysed by dihydropteroate synthase: folP.
11) Dihydropteroate => Dihydrofolate. ATP + Dihydropteroate + L-Glutamate <=> ADP + Orthophosphate + Dihydrofolate (R02237, EC 6.3.2.12, 6.3.2.17). Catalysed by dihydrofolate synthase / folylpolyglutamate synthase: EI983_15500.
12) Dihydrofolate <=> Tetrahydrofolate. Tetrahydrofolate + NAD+ <=> Dihydrofolate + NADH + H+ (R00936, EC 1.5.1.3). Catalysed by dihydrofolate reductase: EI983_05915. Alternatively: Tetrahydrofolate + NADP+ <=> Dihydrofolate + NADPH + H+ (R00939, EC 1.5.1.3). Catalysed by dihydrofolate reductase: EI983_05915.

[Further reactions]
* GTP => 2,5-Diamino-6-(5-phospho-D-ribosylamino)pyrimidin-4(3H)-one. GTP + 4 H2O <=> Formate + 2,5-Diamino-6-(5-phospho-D-ribosylamino)pyrimidin-4(3H)-one + 2 Orthophosphate (R00425, EC 3.5.4.25). Catalysed by GTP cyclohydrolase II: ribA (EI983_02070); 3,4-dihydroxy 2-butanone 4-phosphate synthase / GTP cyclohydrolase II: ribB (EI983_12270).
* 7-Cyano-7-carbaguanine => 7-Aminomethyl-7-carbaguanine. 7-Aminomethyl-7-carbaguanine + 2 NADP+ <=> 7-Cyano-7-carbaguanine + 2 NADPH + 2 H+ (R07605, EC 1.7.1.13). Catalysed by 7-cyano-7-deazaguanine reductase: queF (EI983_03585).
* 7,8-Dihydroneopterin => 7,8-Dihydroxanthopterin. 7,8-Dihydroneopterin + Oxygen <=> 7,8-Dihydroxanthopterin + Formate + Glycolaldehyde (R11037, EC 1.13.11.81). Catalysed by 7,8-dihydroneopterin aldolase/epimerase/oxygenase: EI983_05325.
* 7,8-Dihydroneopterin <=> 7,8-Dihydromonapterin (R11073, EC 5.1.99.8). Catalysed by 7,8-dihydroneopterin aldolase/epimerase/oxygenase: EI983_05325.
* Dihydrofolate <=> Folate. Dihydrofolate + NAD+ <=> Folate + NADH + H+ (R02235, EC 1.5.1.3). Catalysed by dihydrofolate reductase: EI983_05915.
* Folate => Tetrahydrofolate. Tetrahydrofolate + 2 NAD+ <=> Folate + 2 NADH + 2 H+ (R00937, EC 1.5.1.3). Catalysed by dihydrofolate reductase: EI983_05915.
* Tetrahydrofolate <=> THF-L-glutamate. ATP + Tetrahydrofolate + L-Glutamate <=> ADP + Orthophosphate + THF-L-glutamate (R00942, EC 6.3.2.17). Catalysed by dihydrofolate synthase / folylpolyglutamate synthase: EI983_15500.
* Folate => Tetrahydrofolate. Tetrahydrofolate + 2 NADP+ <=> Folate + 2 NADPH + 2 H+ (R00940, EC 1.5.1.3). Catalysed by dihydrofolate reductase: EI983_05915.
* Dihydrofolate <=> Folate. Dihydrofolate + NADP+ <=> Folate + NADPH + H+ (R02236, EC 1.5.1.3). Catalysed by dihydrofolate reductase: EI983_05915.
* 4a-Hydroxytetrahydrobiopterin => Dihydrobiopterin. 4a-Hydroxytetrahydrobiopterin <=> Dihydrobiopterin + H2O (R04734, EC 4.2.1.96). Catalysed by 4a-hydroxytetrahydrobiopterin dehydratase: EI983_15275.
* 7,8-Dihydrobiopterin => Tetrahydrobiopterin. Tetrahydrobiopterin + NADP+ <=> 7,8-Dihydrobiopterin + NADPH + H+ (R11765, EC 1.5.1.3). Catalysed by dihydrofolate reductase: EI983_05915.
* Molybdoenzyme molybdenum cofactor => Guanylyl molybdenum cofactor. Molybdoenzyme molybdenum cofactor + GTP <=> Guanylyl molybdenum cofactor + Diphosphate (R11581, EC 2.7.7.77). Catalysed by molybdenum cofactor guanylyltransferase: mobA (EI983_00950).
* Molybdoenzyme molybdenum cofactor => Cytidylyl molybdenum cofactor. Molybdoenzyme molybdenum cofactor + CTP <=> Cytidylyl molybdenum cofactor + Diphosphate (R11582, EC 2.7.7.76). Catalysed by molybdenum cofactor cytidylyltransferase: EI983_07165, EI983_07490.
* Chorismate => 4-Amino-4-deoxychorismate. Chorismate + L-Glutamine <=> 4-Amino-4-deoxychorismate + L-Glutamate (R01716, EC 2.6.1.85). Catalysed by para-aminobenzoate synthetase component I: EI983_05015.
* THF-polyglutamate <=> THF-polyglutamate. ATP + THF-polyglutamate(n) + L-Glutamate <=> ADP + Orthophosphate + THF-polyglutamate(n+1) (R04241, EC 6.3.2.17). Catalysed by dihydrofolate synthase / folylpolyglutamate synthase: EI983_15500.

[Modules complete in this genome]
* Molybdenum cofactor biosynthesis, GTP => molybdenum cofactor (M00880)
